Pathway: Taurine and hypotaurine metabolism - Aeromicrobium wangtongii
KEGG pathway awn00430
Organism: Aeromicrobium wangtongii (Prokaryotes > Bacteria > Actinomycetota > Aeromicrobium)
The steps and any description are KEGG's general ones. This genome's genes are matched to them by orthology.
Class: Metabolism > Metabolism of other amino acids

Reactions
L-Cysteate => Taurine. L-Cysteate <=> Taurine + CO2 (R01682, EC 4.1.1.15). Catalysed by glutamate decarboxylase: NQV15_09070.
2-Oxoglutarate + Taurine => L-Glutamate + Sulfoacetaldehyde. Taurine + 2-Oxoglutarate <=> Sulfoacetaldehyde + L-Glutamate (R01684, EC 2.6.1.55). Catalysed by taurine---2-oxoglutarate transaminase: NQV15_12770.
Taurine => 5-L-Glutamyl-taurine. (5-L-Glutamyl)-peptide + Taurine <=> Peptide + 5-L-Glutamyl-taurine (R01687, EC 2.3.2.2). Catalysed by gamma-glutamyltranspeptidase / glutathione hydrolase: ggt (NQV15_04150), NQV15_14705.
L-Alanine <=> Pyruvate. L-Alanine + NAD+ + H2O <=> Pyruvate + Ammonia + NADH + H+ (R00396, EC 1.4.1.1). Catalysed by alanine dehydrogenase: ald (NQV15_02705).
3-Sulfino-L-alanine => Hypotaurine. 3-Sulfino-L-alanine <=> Hypotaurine + CO2 (R02466, EC 4.1.1.15). Catalysed by glutamate decarboxylase: NQV15_09070.
